Tetrahydrobiopterin biosynthesis in Drosophila grimshawi

Class: Cofactor biosynthesis. Proteins placed by automatic annotation (unreviewed entries).

Other members. Genes: Dgri\GH13241 (Dgri_GH13241, B4JQ90)
